MapMan bin: Lipid metabolism > lipid trafficking > endoplasmic reticulum-plastid lipid transfer
Species: Magnolia biondii
Database: MapMan bin assignment (PLAZA 5.0)
Identifier: 5.8.2
Parent bin: Lipid metabolism > lipid trafficking
Child terms with annotated genes: Lipid metabolism > lipid trafficking > endoplasmic reticulum-plastid lipid transfer > phospholipid transverse translocation (25); Lipid metabolism > lipid trafficking > endoplasmic reticulum-plastid lipid transfer > TGD lipid importer complex (2); Lipid metabolism > lipid trafficking > endoplasmic reticulum-plastid lipid transfer > lipid trafficking cofactor (TGD4) (1); Lipid metabolism > lipid trafficking > endoplasmic reticulum-plastid lipid transfer > lipid trafficking cofactor (TGD5) (1); Lipid metabolism > lipid trafficking > endoplasmic reticulum-plastid lipid transfer > long-chain acyl-CoA synthetase (LACS9) (1)

Lipid metabolism > lipid trafficking > endoplasmic reticulum-plastid lipid transfer > phospholipid transverse translocation (25):
MBI03_g05805_MAGBIO, MBI01_g13065_MAGBIO, MBI04_g21139_MAGBIO, MBI04_g09740_MAGBIO, MBI10_g14556_MAGBIO, MBI01_g20337_MAGBIO, MBI08_g07886_MAGBIO, MBI13_g13898_MAGBIO, MBI18_g27942_MAGBIO, MBI17_g05506_MAGBIO, MBI18_g41916_MAGBIO, MBI17_g18371_MAGBIO, MBI16_g11617_MAGBIO, MBI02_g32910_MAGBIO, MBI15_g37780_MAGBIO, MBI19_g22483_MAGBIO, MBI18_g01505_MAGBIO, MBI19_g22484_MAGBIO, MBI04_g34754_MAGBIO, MBI16_g36052_MAGBIO, MBI02_g32906_MAGBIO, MBI18_g37405_MAGBIO, MBI06_g11042_MAGBIO, MBI02_g42528_MAGBIO, MBI10_g18314_MAGBIO

Lipid metabolism > lipid trafficking > endoplasmic reticulum-plastid lipid transfer > TGD lipid importer complex (2):
MBI07_g20439_MAGBIO, MBI14_g20102_MAGBIO

Lipid metabolism > lipid trafficking > endoplasmic reticulum-plastid lipid transfer > lipid trafficking cofactor (TGD4) (1):
- MBI04_g03343_MAGBIO

Lipid metabolism > lipid trafficking > endoplasmic reticulum-plastid lipid transfer > lipid trafficking cofactor (TGD5) (1):
MBI16_g01016_MAGBIO

Lipid metabolism > lipid trafficking > endoplasmic reticulum-plastid lipid transfer > long-chain acyl-CoA synthetase (LACS9) (1):
MBI14_g24037_MAGBIO
